Phosphatidylethanolamine biosynthesis in Brugia malayi

Class: Phospholipid metabolism. Proteins placed by automatic annotation (unreviewed entries).

Sub-pathway: phosphatidylethanolamine from CDP-diacylglycerol
Step 2 of 2: phosphatidylserine decarboxylase (EC 4.1.1.65). Genes: Bm1_41305 (A0A4E9F530)
  a 1,2-diacyl-sn-glycero-3-phospho-L-serine + H(+) = a 1,2-diacyl-sn-glycero-3-phosphoethanolamine + CO2 [RHEA:20828]

Not placed at a step:
Other members. Genes: Bma-pcyt-2.1 (Bm13987, A0A0K0IZU0)
